MapMan bin: Cell division > cytokinesis > cell-plate formation
Species: Arabidopsis thaliana
Database: MapMan bin assignment (MapMan store resource 532)
Identifier: 13.4.2
Parent bin: Cell division > cytokinesis
Child terms with annotated genes: Cell division > cytokinesis > cell-plate formation > protein kinase (alpha-AURORA/AUR) (2); Cell division > cytokinesis > cell-plate formation > alpha-AURORA kinase activator (TPXL2/3) (2); Cell division > cytokinesis > cell-plate formation > SNARE cell-plate vesicle fusion complex (11); Cell division > cytokinesis > cell-plate formation > cell-plate-SNARE assembly protein (SEC11/KEULE) (3); Cell division > cytokinesis > cell-plate formation > cell plate maturation factor (AIR9) (1); Cell division > cytokinesis > cell-plate formation > phragmoplastin (DRP1) (5); Cell division > cytokinesis > cell-plate formation > phragmoplastin-interacting factor (PHIP1) (1)

Cell division > cytokinesis > cell-plate formation > protein kinase (alpha-AURORA/AUR) (2):
- AUR2 (ataurora2)
- AUR1 (ataurora1)

Cell division > cytokinesis > cell-plate formation > alpha-AURORA kinase activator (TPXL2/3) (2):
AT4G22860, AT4G11990

Cell division > cytokinesis > cell-plate formation > SNARE cell-plate vesicle fusion complex (11):
SYP72, SYP73, SYP111, SYP71, VAMP724, VAMP721, VAMP726, VAMP723, NPSN11, VAMP725, SAR1

Cell division > cytokinesis > cell-plate formation > cell-plate-SNARE assembly protein (SEC11/KEULE) (3):
- KEU (Sec1/munc18-like (SM) proteins superfamily)
- SEC1B (Sec1/munc18-like (SM) proteins superfamily)
- SEC1A (secretory 1A)

Cell division > cytokinesis > cell-plate formation > cell plate maturation factor (AIR9) (1):
- AIR9 (Outer arm dynein light chain 1 protein)

Cell division > cytokinesis > cell-plate formation > phragmoplastin (DRP1) (5):
DL1 DL1E DL1D DL1B DL1C

Cell division > cytokinesis > cell-plate formation > phragmoplastin-interacting factor (PHIP1) (1):
- PHIP1 (phragmoplastin interacting protein 1)
